Organism: Liquorilactobacillus satsumensis DSM 16230 = JCM 12392. Proteins placed by automatic annotation (unreviewed entries).

Sub-pathway: 7,8-dihydroneopterin triphosphate from GTP
Step 1 of 1: GTP cyclohydrolase I (EC 3.5.4.16); 2-amino-4-hydroxy-6-hydroxymethyldihydropteridine diphosphokinase (EC 2.7.6.3). Genes: folE (FD50_GL000407, A0A0R1V0N3)
  GTP + H2O = 7,8-dihydroneopterin 3'-triphosphate + formate + H(+) [RHEA:17473]
  6-hydroxymethyl-7,8-dihydropterin + ATP = (7,8-dihydropterin-6-yl)methyl diphosphate + AMP + H(+) [RHEA:11412]

Pathway: 7,8-dihydroneopterin triphosphate biosynthesis (cofactor biosynthesis) in Liquorilactobacillus satsumensis DSM 16230 = JCM 12392.
